One subsystem of EMBL GEMs Lactobacillus satsumensis DSM 16230 JCM 12392, a genome-scale metabolic model of Lactobacillus satsumensis DSM 16230 JCM 12392: 11 reactions and 7 genes.
The model file names no subsystems; reactions are grouped by the subsystem or pathway that their identifiers have in BiGG, VMH, KEGG or MetaCyc, so a group may be only a fragment of its pathway.

1. Arabinose reductase, EC 1.1.1.2, 1.1.1.21
   L-Arabinose + H+ + NADPH <-> NADP+ + L Arabinitol  (cytosol)
   Genes: WP_054757302.1

2. Beta glucosidase  cellobiose, EC 3.2.1.21, 3.2.1.74
   H2O + Cellobiose -> 2 D-Glucose  (extracellular space)
   Genes: WP_056961465.1

3. Beta glucosidase  methyl alpha D glucoside, EC 3.2.1.21
   H2O + Alpha Methyl D glucoside -> D-Glucose + Methanol  (extracellular space)
   Genes: WP_056961465.1

4. Beta glucosidase, EC 3.2.1.21
   H2O + Beta Methylglucoside -> D-Glucose + Methanol  (extracellular space)
   Genes: WP_056961465.1

5. Glyoxalate carboligase, EC 4.1.1.47
   2 Glyoxylate + H+ -> CO2 + 2 Hydroxy 3 oxopropanoate  (cytosol)
   Genes: AB3Y88_RS05285

6. 2 hydroxy 3 oxopropionate reductase  NAD, EC 1.1.1, 1.1.1.60
   (R)-Glycerate + NAD+ <-> H+ + NADH + 2 Hydroxy 3 oxopropanoate  (cytosol)
   Genes: AB3Y88_RS06670

7. Gluconokinase, EC 2.7.1.12
   ATP + D Gluconate -> 6-Phospho-D-gluconate + ADP + H+  (cytosol)
   Genes: WP_056961041.1

8. Methyl cis aconitase
   2-Methylcitrate <-> Methylisocitrate  (cytosol)

9. Maltodextrin glucosidase  dextrin
   2 H2O + Dextrin -> 2 D-Glucose  (cytosol)
   Genes: WP_056960845.1

10. Salicin 6 phosphate glucohydrolase, EC 3.2.1.86
   H2O + Salicin 6-phosphate -> D-Glucose 6-phosphate + 2 Hydroxymethyl phenol  (cytosol)
   Genes: WP_056961783.1

11. D sorbitol dehydrogenase, EC 1.1.99.21
   FAD + D-Sorbitol <-> FADH2 + L Sorbose  (cytosol)

Genes: WP_054757302.1, WP_056961465.1, AB3Y88_RS05285, WP_056961041.1, AB3Y88_RS06670, WP_056960845.1, WP_056961783.1

Subsystem: Carbohydrates and related molecules